Glutathione metabolism in Actinomadura coerulea

Class: Sulfur metabolism. Proteins placed by automatic annotation (unreviewed entries).

Member: gamma-glutamyltransferase (EC 2.3.2.2); glutathione gamma-glutamate hydrolase (EC 3.4.19.13). Genes: BKA00_000486 (A0A7X0KWR9)
  an N-terminal (5-L-glutamyl)-[peptide] + an alpha-amino acid = 5-L-glutamyl amino acid + an N-terminal L-alpha-aminoacyl-[peptide] [RHEA:23904]
  glutathione + H2O = L-cysteinylglycine + L-glutamate [RHEA:28807]
  an S-substituted glutathione + H2O = an S-substituted L-cysteinylglycine + L-glutamate [RHEA:59468]
